Betaine biosynthesis via choline pathway in Fulvimarina pelagi HTCC2506

Class: Amine and polyamine biosynthesis. Proteins placed by automatic annotation (unreviewed entries).

Sub-pathway: betaine aldehyde from choline (cytochrome c reductase route)
Step 1 of 1: choline dehydrogenase (EC 1.1.99.1). Genes: FP2506_09401 (Q0G5L6)
  choline + A = betaine aldehyde + AH2 [RHEA:17433]

Not placed at a step:
Other members. Genes: betI (FP2506_09386, Q0G5L9)
